Vesicle trafficking > exocytic trafficking > Exocyst complex > component EXO70
Zea mays, MapMan bin assignment (PLAZA 5.0)

Identifier: 22.5.1.1
Parent bin: Vesicle trafficking > exocytic trafficking > Exocyst complex

Genes assigned to this bin (28):
- EXO70B1_8
- LOC100191404 (uncharacterized LOC100191404)
- LOC100191486 (uncharacterized LOC100191486)
- LOC100274743 (uncharacterized LOC100274743)
- LOC100279383 (exocyst subunit exo70 family protein D1)
- LOC100281424 (uncharacterized LOC100281424)
- LOC100281479 (protein binding protein)
- LOC100281659 (uncharacterized LOC100281659)
- LOC100285072 (uncharacterized LOC100285072)
- LOC100304328 (uncharacterized LOC100304328)
- LOC100304423 (exocyst subunit exo70 family protein G1)
- LOC100381723 (uncharacterized LOC100381723)
- LOC100382098 (exocyst subunit exo70 family protein D1)
- LOC100383608 (uncharacterized LOC100383608)
- LOC100501891 (uncharacterized LOC100501891)
- LOC103632814 (exocyst complex component EXO70B1)
- LOC103636348 (exocyst complex component EXO70B1)
- LOC103640783 (exocyst complex component EXO70A1)
- LOC103640811 (exocyst complex component EXO70B1)
- LOC103642911 (exocyst complex component EXO70B1)
- LOC103647462 (exocyst complex component EXO70B1)
- LOC103650663 (exocyst complex component EXO70B1)
- LOC103651054 (exocyst complex component EXO70B1)
- LOC103654640 (exocyst complex component EXO70B1)
- LOC103654917 (exocyst complex component EXO70A1)
- LOC118476096 (exocyst complex component EXO70I)
- Zm00001eb183790
- Zm00001eb290300
